Protoporphyrin-IX biosynthesis in Microbacterium esteraromaticum

Class: Porphyrin-containing compound metabolism. Proteins placed by automatic annotation (unreviewed entries).

Sub-pathway: 5-aminolevulinate from L-glutamyl-tRNA(Glu)
Step 1 of 2: glutamyl-tRNA reductase (EC 1.2.1.70). Genes: hemA (FM104_10445, A0A1R4K4L8)
  (S)-4-amino-5-oxopentanoate + tRNA(Glu) + NADP(+) = L-glutamyl-tRNA(Glu) + NADPH + H(+) [RHEA:12344]
Step 2 of 2: glutamate-1-semialdehyde 2,1-aminomutase (EC 5.4.3.8). Genes: hemL (FM104_10495, A0A1R4K4N6)
  (S)-4-amino-5-oxopentanoate = 5-aminolevulinate [RHEA:14265]

Sub-pathway: coproporphyrinogen-III from 5-aminolevulinate
Step 1 of 4: porphobilinogen synthase (EC 4.2.1.24). Genes: FM104_10490 (A0A1R4K519)
  2 5-aminolevulinate = porphobilinogen + 2 H2O + H(+) [RHEA:24064]
Step 3 of 4: uroporphyrinogen-III synthase (EC 4.2.1.75). Genes: FM104_10485 (A0A1R4K511)
  hydroxymethylbilane = uroporphyrinogen III + H2O [RHEA:18965]
Step 4 of 4: uroporphyrinogen decarboxylase (EC 4.1.1.37). Genes: hemE (FM104_10450, A0A1R4K576)
  uroporphyrinogen III + 4 H(+) = coproporphyrinogen III + 4 CO2 [RHEA:19865]
